Coenzyme A biosynthesis in Hymenobacter taeanensis

Class: Cofactor biosynthesis. Proteins placed by automatic annotation (unreviewed entries).

Sub-pathway: CoA from (R)-pantothenate
Step 1 of 5: pantothenate kinase (EC 2.7.1.33). Genes: coaX (HMJ29_07660, A0A6M6BHS2)
  (R)-pantothenate + ATP = (R)-4'-phosphopantothenate + ADP + H(+) [RHEA:16373]
Step 4 of 5: pantetheine-phosphate adenylyltransferase (EC 2.7.7.3). Genes: coaD (HMJ29_00245, A0A6M6BB05)
  (R)-4'-phosphopantetheine + ATP + H(+) = 3'-dephospho-CoA + diphosphate [RHEA:19801]
Step 5 of 5: dephospho-CoA kinase (EC 2.7.1.24). Genes: coaE (HMJ29_08005, A0A6M6BFX1)
  3'-dephospho-CoA + ATP = ADP + CoA + H(+) [RHEA:18245]
